Porphyrin metabolism - Chitinophaga caeni
KEGG pathway cbae00860
Organism: Chitinophaga caeni (Prokaryotes > Bacteria > Bacteroidota > Chitinophaga)
The steps and any description are KEGG's general ones. This genome's genes are matched to them by orthology.
Class: Metabolism > Metabolism of cofactors and vitamins

## Heme biosynthesis, plants and bacteria, glutamate => heme (module M00121, complete in this genome)
Step 1: L-Glutamate => L-Glutamyl-tRNA(Glu). tRNA(Glu) + L-Glutamate + ATP <=> L-Glutamyl-tRNA(Glu) + Diphosphate + AMP (R05578, EC 6.1.1.17). Catalysed by glutamyl-tRNA synthetase: COR50_07430.
Step 2: L-Glutamyl-tRNA(Glu) => (S)-4-Amino-5-oxopentanoate. L-Glutamyl-tRNA(Glu) + NADPH + H+ <=> (S)-4-Amino-5-oxopentanoate + tRNA(Glu) + NADP+ (R04109, EC 1.2.1.70). Catalysed by glutamyl-tRNA reductase: hemA (COR50_11225).
Step 3: (S)-4-Amino-5-oxopentanoate => 5-Aminolevulinate. 5-Aminolevulinate <=> (S)-4-Amino-5-oxopentanoate (R02272, EC 5.4.3.8). Catalysed by glutamate-1-semialdehyde 2,1-aminomutase: hemL (COR50_11195).
Step 4: 5-Aminolevulinate => Porphobilinogen. 2 5-Aminolevulinate <=> Porphobilinogen + 2 H2O (R00036, EC 4.2.1.24). Catalysed by porphobilinogen synthase: COR50_11200.
Step 5: Porphobilinogen => Hydroxymethylbilane. 4 Porphobilinogen + H2O <=> Hydroxymethylbilane + 4 Ammonia (R00084, EC 2.5.1.61). Catalysed by hydroxymethylbilane synthase: COR50_11220.
Step 6: Hydroxymethylbilane => Uroporphyrinogen III. Hydroxymethylbilane <=> Uroporphyrinogen III + H2O (R03165, EC 4.2.1.75). Catalysed by uroporphyrinogen-III synthase: COR50_06400, COR50_11215.
Step 7: Uroporphyrinogen III => Coproporphyrinogen III. Uroporphyrinogen III <=> Coproporphyrinogen III + 4 CO2 (R03197, EC 4.1.1.37). Catalysed by uroporphyrinogen decarboxylase: hemE (COR50_11210).
Step 8: Coproporphyrinogen III => Protoporphyrinogen IX. Coproporphyrinogen III + Oxygen <=> Protoporphyrinogen IX + 2 CO2 + 2 H2O (R03220, EC 1.3.3.3). Catalysed by coproporphyrinogen III oxidase: COR50_11205. Alternatively: Coproporphyrinogen III + 2 S-Adenosyl-L-methionine <=> Protoporphyrinogen IX + 2 CO2 + 2 L-Methionine + 2 5'-Deoxyadenosine (R06895, EC 1.3.98.3). Catalysed by oxygen-independent coproporphyrinogen III oxidase: hemN (COR50_05215).
Step 9: Protoporphyrinogen IX => Protoporphyrin. Protoporphyrinogen IX + 3 Acceptor <=> Protoporphyrin + 3 Reduced acceptor (R12605, EC 1.3.99.-). Catalysed by protoporphyrinogen IX oxidase: COR50_05210.
Step 10: Protoporphyrin => Heme. Protoporphyrin + Fe2+ <=> Heme + 2 H+ (R00310, EC 4.98.1.1). Catalysed by protoporphyrin/coproporphyrin ferrochelatase: COR50_11230.

## Cobalamin biosynthesis, cobyrinate a,c-diamide => cobalamin (module M00122, partly present)
Step 1: Cob(II)yrinate a,c diamide => Adenosyl cobyrinate a,c diamide. 2 ATP + 2 Cob(II)yrinate a,c diamide + [Reduced NADPH---hemoprotein reductase] <=> 2 Triphosphate + 2 Adenosyl cobyrinate a,c diamide + [Oxidized NADPH---hemoprotein reductase] (R12184, EC 2.5.1.17). Catalysed by cob(I)alamin adenosyltransferase: COR50_00805.
Step 2: Adenosyl cobyrinate a,c diamide => Adenosyl cobyrinate hexaamide. Reaction R05225. No gene is listed for this step.
Step 3: Adenosyl cobyrinate hexaamide => Adenosyl cobinamide. Reaction R07302. No gene is listed for this step.
Step 4: Adenosyl cobinamide => Adenosyl cobinamide phosphate. Adenosyl cobinamide + ATP <=> Adenosyl cobinamide phosphate + ADP (R05221, EC 2.7.1.156). Catalysed by adenosylcobinamide kinase / adenosylcobinamide-phosphate guanylyltransferase: COR50_03060. Alternatively: Adenosyl cobinamide + GTP <=> Adenosyl cobinamide phosphate + GDP (R06558, EC 2.7.1.156). Catalysed by adenosylcobinamide kinase / adenosylcobinamide-phosphate guanylyltransferase: COR50_03060.
Step 5: Adenosyl cobinamide phosphate => Adenosine-GDP-cobinamide. Adenosyl cobinamide phosphate + GTP <=> Adenosine-GDP-cobinamide + Diphosphate (R05222, EC 2.7.7.62). Catalysed by adenosylcobinamide kinase / adenosylcobinamide-phosphate guanylyltransferase: COR50_03060.
Step 6: New starting compound: Dimethylbenzimidazole => N1-(5-Phospho-alpha-D-ribosyl)-5,6-dimethylbenzimidazole. Nicotinate D-ribonucleotide + Dimethylbenzimidazole <=> Nicotinate + N1-(5-Phospho-alpha-D-ribosyl)-5,6-dimethylbenzimidazole + H+ (R04148, EC 2.4.2.21). Catalysed by nicotinate-nucleotide--dimethylbenzimidazole phosphoribosyltransferase: cobT (COR50_03065).
Step 7: N1-(5-Phospho-alpha-D-ribosyl)-5,6-dimethylbenzimidazole => alpha-Ribazole. N1-(5-Phospho-alpha-D-ribosyl)-5,6-dimethylbenzimidazole + H2O <=> alpha-Ribazole + Orthophosphate (R04594, EC 3.1.3.73). Catalysed by alpha-ribazole phosphatase: cobC (COR50_03075).
Step 8: Adenosine-GDP-cobinamide + alpha-Ribazole => Cobamide coenzyme. Cobamide coenzyme + GMP <=> Adenosine-GDP-cobinamide + alpha-Ribazole (R05223, EC 2.7.8.26). Catalysed by adenosylcobinamide-GDP ribazoletransferase: COR50_03070.

## Siroheme biosynthesis, glutamyl-tRNA => siroheme (module M00846, partly present)
Step 1: L-Glutamyl-tRNA(Glu) => (S)-4-Amino-5-oxopentanoate. Reaction R04109 (hemA), as in step 2 of module M00121.
Step 2: (S)-4-Amino-5-oxopentanoate => 5-Aminolevulinate. Reaction R02272 (hemL), as in step 3 of module M00121.
Step 3: 5-Aminolevulinate => Porphobilinogen. Reaction R00036 (COR50_11200), as in step 4 of module M00121.
Step 4: Porphobilinogen => Hydroxymethylbilane. Reaction R00084 (COR50_11220), as in step 5 of module M00121.
Step 5: Hydroxymethylbilane => Uroporphyrinogen III. Reaction R03165 (COR50_06400, COR50_11215), as in step 6 of module M00121.
Step 6: Uroporphyrinogen III => Precorrin 2. 2 S-Adenosyl-L-methionine + Uroporphyrinogen III <=> 2 S-Adenosyl-L-homocysteine + Precorrin 2 (R03194, EC 2.1.1.107). Catalysed by uroporphyrin-III C-methyltransferase: cobA (COR50_08325), cobA (COR50_22030).
Step 7: Precorrin 2 => Sirohydrochlorin. Precorrin 2 + NAD+ <=> Sirohydrochlorin + NADH + H+ (R03947, EC 1.3.1.76). Catalysed by precorrin-2 dehydrogenase: COR50_22025.
Step 8: Sirohydrochlorin => Siroheme. Reaction R02864. No gene is listed for this step.

## Further reactions
  Coproporphyrin III => Fe-coproporphyrin III. Fe-coproporphyrin III + 2 H+ <=> Coproporphyrin III + Fe2+ (R11329, EC 4.99.1.9). Catalysed by protoporphyrin/coproporphyrin ferrochelatase: COR50_11230.
  Cob(I)yrinate a,c diamide => Adenosyl cobyrinate a,c diamide. Cob(I)yrinate a,c diamide + ATP <=> Adenosyl cobyrinate a,c diamide + Triphosphate (R05220, EC 2.5.1.17). Catalysed by cob(I)alamin adenosyltransferase: COR50_00805.
  Uroporphyrinogen I => Coproporphyrinogen I. Uroporphyrinogen I <=> Coproporphyrinogen I + 4 CO2 (R04972, EC 4.1.1.37). Catalysed by uroporphyrinogen decarboxylase: hemE.
  Protoporphyrin => Magnesium protoporphyrin. ATP + Protoporphyrin + Magnesium cation + H2O <=> ADP + Orthophosphate + Magnesium protoporphyrin + 2 H+ (R03877, EC 6.6.1.1). Catalysed by magnesium chelatase subunit I: COR50_18520.
  Heme => Heme O. Heme + H2O + trans,trans-Farnesyl diphosphate <=> Heme O + Diphosphate (R07411, EC 2.5.1.141). Catalysed by heme o synthase: cyoE (COR50_03835).
  Heme O => Heme A. Heme O + H2O + 2 Acceptor <=> Heme A + 2 Reduced acceptor (R07412, EC 1.17.99.9). Catalysed by heme a synthase: COR50_05545.
  Cob(I)alamin => Cobamide coenzyme. ATP + Cob(I)alamin <=> Triphosphate + Cobamide coenzyme (R01492, EC 2.5.1.17). Catalysed by cob(I)alamin adenosyltransferase: COR50_00805.
  Cobinamide => Adenosyl cobinamide. ATP + Cobinamide <=> Triphosphate + Adenosyl cobinamide (R07268, EC 2.5.1.17). Catalysed by cob(I)alamin adenosyltransferase: COR50_00805.

## Modules complete in this genome
  Heme biosynthesis, plants and bacteria, glutamate => heme (M00121)
